MapMan bin: External stimuli response > temperature > cold response > ICE-CBF cold acclimation transcriptional cascade > transcription factor (ICE1/2)
Species: Miscanthus sinensis
Database: MapMan bin assignment (PLAZA 5.0)
Identifier: 26.4.3.4.1
Parent bin: External stimuli response > temperature > cold response > ICE-CBF cold acclimation transcriptional cascade

Genes assigned to this bin (4):
Misin10G110900, Misin06G371500, Misin05G404000, Misin09G136800
